Valine, leucine, and isoleucine metabolism in Enterococcus gallinarum ERR2221362
Subsystem of AGORA2 Enterococcus gallinarum ERR2221362, a genome-scale metabolic model of Enterococcus gallinarum ERR2221362, version 2.01. It holds 20 reactions and 12 genes.

reaction | equation | compartment | EC | gene rule | PMID
(R)-2,3-Dihydroxy-3-methylpentanoate:NADP+ oxidoreductase | (R)-2,3-Dihydroxy-3-methylpentanoate + NADP+ ⇌ (R)-3-Hydroxy-3-methyl-2-oxopentanoate + H+ + NADPH | cytosol | 1.1.1.86 | ERR2221362.contigs.RAST.CDS.2342 | -
(S)-2-Aceto-2-hydroxybutanoate isomerase | (S)-2-Aceto-2-hydroxybutanoate ⇌ (R)-3-Hydroxy-3-methyl-2-oxopentanoate | cytosol | 1.1.1.86, 5.4.99.3 | ERR2221362.contigs.RAST.CDS.2342 | -
dihydroxy-acid dehydratase (2,3-dihydroxy-3-methylbutanoate) | (R)-2,3-Dihydroxy-3-methylbutanoate → 3-methyl-2-oxobutanoate + H2O | cytosol | 4.2.1.9 | ERR2221362.contigs.RAST.CDS.2345 | -
3-methyl-2-oxobutanoate synthase | 3-Carboxy-3-hydroxy-4-methylpentanoate + CoA + H+ ⇌ 3-methyl-2-oxobutanoate + Acetyl-CoA + H2O | cytosol | 2.3.3.13, 4.1.3.12 | ERR2221362.contigs.RAST.CDS.1361 | -
Valine Transaminase | 2-Oxoglutarate + L-valine ⇌ 3-methyl-2-oxobutanoate + L-glutamate | cytosol | 2.6.1.42, 2.6.1.6 | ERR2221362.contigs.RAST.CDS.2070 | -
Isoleucine Transaminase | 2-Oxoglutarate + L-isoleucine ⇌ 3-methyl-2-oxopentanoate + L-glutamate | cytosol | 2.6.1.42 | ERR2221362.contigs.RAST.CDS.2070 | -
2-oxoisovalerate dehydrogenase (acylating; 3-methyl-2-oxopentanoate) | 3-methyl-2-oxopentanoate + CoA + NAD+ → 2-methylbutanoyl-CoA(4-) + CO2 + NADH | cytosol | 1.2.1.25 | - | -
Leucine Transaminase | 2-Oxoglutarate + L-leucine ⇌ 4-methyl-2-oxopentanoate + L-glutamate | cytosol | 2.6.1.42, 2.6.1.6, 2.6.1.67 | ERR2221362.contigs.RAST.CDS.2070 | -
2-oxoisovalerate dehydrogenase (acylating; 4-methyl-2-oxopentaoate) | 4-methyl-2-oxopentanoate + CoA + NAD+ ⇌ CO2 + Isovaleryl-CoA + NADH | cytosol | 1.2.1.25 | - | -
Dihydroxy-acid dehydratase (2,3-dihydroxy-3-methylpentanoate) | (R)-2,3-Dihydroxy-3-methylpentanoate → 3-methyl-2-oxopentanoate + H2O | cytosol | 4.2.1.9 | ERR2221362.contigs.RAST.CDS.2345 | -
3-isopropylmalate dehydrogenase (EC 1.1.1.85) | 3-Carboxy-2-hydroxy-4-methylpentanoate + NAD+ ⇌ 3-Carboxy-4-methyl-2-oxopentanoate + H+ + NADH | cytosol | 1.1.1.85 | ERR2221362.contigs.RAST.CDS.1362 | -
3-isopropylmalate dehydratase | 3-Carboxy-2-hydroxy-4-methylpentanoate ⇌ 2-Isopropylmaleate + H2O | cytosol | 4.2.1.33 | ERR2221362.contigs.RAST.CDS.1364 or ERR2221362.contigs.RAST.CDS.1363 or (ERR2221362.contigs.RAST.CDS.1363 and ERR2221362.contigs.RAST.CDS.1364) | -
2-isopropylmalate hydratase | 2-Isopropylmaleate + H2O ⇌ 3-Carboxy-3-hydroxy-4-methylpentanoate | cytosol | 4.2.1.33 | ERR2221362.contigs.RAST.CDS.1364 or ERR2221362.contigs.RAST.CDS.1363 or (ERR2221362.contigs.RAST.CDS.1363 and ERR2221362.contigs.RAST.CDS.1364) | -
ketol-acid reductoisomerase (2,3-dihydroxy-3-methylbutanoate) | (R)-2,3-Dihydroxy-3-methylbutanoate + NADP+ ⇌ (S)-2-Acetolactate + H+ + NADPH | cytosol | 1.1.1.86 | ERR2221362.contigs.RAST.CDS.2342 | -
2-Acetolactate pyruvate-lyase (carboxylating) | (S)-2-Acetolactate + Thiamine diphosphate ⇌ Hydroxy ethyl Thiamin diphosphate + Pyruvate | cytosol | 2.2.1.6 | (ERR2221362.contigs.RAST.CDS.2344 and ERR2221362.contigs.RAST.CDS.2343) or ERR2221362.contigs.RAST.CDS.1646 | -
(S)-2-Aceto-2-hydroxybutanoate pyruvate-lyase (carboxylating) | 2-Oxobutanoate + Hydroxy ethyl Thiamin diphosphate ⇌ (S)-2-Aceto-2-hydroxybutanoate + Thiamine diphosphate | cytosol | 2.2.1.6 | ERR2221362.contigs.RAST.CDS.2343 and ERR2221362.contigs.RAST.CDS.2344 | -
pyruvatethiamin diphosphate acetaldehydetransferase | H+ + Pyruvate + Thiamine diphosphate → CO2 + Hydroxy ethyl Thiamin diphosphate | cytosol | 2.2.1.6 | (ERR2221362.contigs.RAST.CDS.2344 and ERR2221362.contigs.RAST.CDS.2343) or ERR2221362.contigs.RAST.CDS.1646 or (ERR2221362.contigs.RAST.CDS.1961 and ERR2221362.contigs.RAST.CDS.1960) | -
Lipoamide synthase | S-Acetyldihydrolipoamide + Thiamine diphosphate → Hydroxy ethyl Thiamin diphosphate + lipoamide | cytosol | 1.2.4.1 | ERR2221362.contigs.RAST.CDS.1961 and ERR2221362.contigs.RAST.CDS.1960 | -
(S)-2-Acetolactate isomerase | (S)-2-Acetolactate ⇌ 2-Oxo-3-hydroxyisovalerate | cytosol | 5.4.99.3, 1.1.1.86 | ERR2221362.contigs.RAST.CDS.2342 | -
ketol-acid reductoisomerase (2,3-dihydroxy-3-methylbutanoate) | (R)-2,3-Dihydroxy-3-methylbutanoate + NADP+ ⇌ 2-Oxo-3-hydroxyisovalerate + H+ + NADPH | cytosol | 1.1.1.86 | ERR2221362.contigs.RAST.CDS.2342 | -